One subsystem of Gut microbiome atlas model msp_1207, a genome-scale metabolic model of unclassified Bacteroides (metagenomic species pangenome msp_1207): 6 reactions.
The model file names no subsystems; reactions are grouped by the subsystem or pathway that their identifiers have in BiGG, VMH, KEGG or MetaCyc, so a group may be only a fragment of its pathway.

1. (R)-2-Methyl-3-oxopropanoyl-CoA CoA-carbonylmutase, EC 5.4.99.2
   L-methylmalonyl-CoA ⇌ Succinyl-CoA  (cytosol)

2. L-Leucine:2-oxoglutarate aminotransferase, EC 2.6.1.42, 2.6.1.6, 2.6.1.67
   2-Oxoglutarate + L-Leucine ⇌ L-Glutamate + 4MOP  (cytosol)

3. L-Valine:2-oxoglutarate aminotransferase, EC 2.6.1.42, 2.6.1.6
   2-Oxoglutarate + L-Valine ⇌ L-Glutamate + 3-Methyl-2-oxobutanoate  (cytosol)

4. L-Isoleucine:2-oxoglutarate aminotransferase, EC 2.6.1.42
   2-Oxoglutarate + L-Isoleucine ⇌ L-Glutamate + 3MOP  (cytosol)

5. (R)-2-Methyl-3-oxopropanoyl-CoA 2-epimerase, EC 5.1.99.1
   L-methylmalonyl-CoA ⇌ D-methylmalonyl-CoA  (cytosol)

6. 3-Methylbutanoyl-CoA:(acceptor) 2,3-oxidoreductase, EC 1.3.99.3, 1.3.99.10
   FADH2 + Dimethylacryloyl-CoA → FAD + Isovaleryl-CoA  (cytosol)

Subsystem: Valine, leucine and isoleucine degradation